EMBL GEMs Desemzia incerta DSM 20581: Valine, leucine and isoleucine degradation
Organism: Desemzia incerta DSM 20581
3 reactions and 1 gene.
The model file names no subsystems; reactions are grouped by the subsystem or pathway that their identifiers have in BiGG, VMH, KEGG or MetaCyc, so a group may be only a fragment of its pathway.

1. 2 Methylprop 2 enoyl CoA  2 Methylbut 2 enoyl CoA (ECOAH9ir), EC 4.2.1.17
   H2O + Trans-2-Methylbut-2-enoyl-CoA <=> (S)-3-Hydroxy-2-methylbutyryl-CoA  (cytosol)

2. 3 hydroxyacyl CoA dehydrogenase  2 Methylacetoacetyl CoA (HACD9), EC 1.1.1.35
   NAD+ + (S)-3-Hydroxy-2-methylbutyryl-CoA <=> H+ + NADH + 2-Methyl-3-acetoacetyl-CoA  (cytosol)

3. 2-Methylacetyl-CoA thiolase (MACCOAT), EC 2.3.1.9
   CoA + 2-Methyl-3-acetoacetyl-CoA => Acetyl-CoA + Propanoyl-CoA  (cytosol)
   Genes: WP_092480717.1